Organism: Raphanus sativus. Proteins placed by automatic annotation (unreviewed entries).

Member: peptidylprolyl isomerase (EC 5.2.1.8). Genes: LOC108859541 (A0A6J0NZ58)
  [protein]-peptidylproline (omega=180) = [protein]-peptidylproline (omega=0) [RHEA:16237]
Other members. Genes: LOC108805170 (A0A6J0JAF0), LOC108805323 (A0A6J0JB69), LOC108805384 (A0A6J0JBB0), LOC108805696 (A0A6J0JBX1), LOC108806228 (A0A6J0JDU9), LOC108806367 (A0A6J0JEB2), LOC108832891 (A0A6J0JEM1), LOC108806459 (A0A6J0JEQ1), LOC108805889 (A0A6J0JES6), LOC108806516 (A0A6J0JEX4), LOC108805976 (A0A6J0JF34), LOC108806640 (A0A6J0JFA6), LOC108806664 (A0A6J0JFF0), LOC108806309 (A0A6J0JFT0), LOC108806371 (A0A6J0JG02), LOC108807049 (A0A6J0JGN0), LOC108807563 (A0A6J0JI85), LOC108807328 (A0A6J0JJA7), LOC108808037 (A0A6J0JJD6), LOC108807668 (A0A6J0JKB4), LOC108808512 (A0A6J0JKG6), LOC108808510 (A0A6J0JKI3), LOC108807783 (A0A6J0JKK9), LOC108808554 (A0A6J0JKM7), LOC108808775 (A0A6J0JL86), LOC108808854 (A0A6J0JLI3), LOC108808922 (A0A6J0JLQ5), LOC108808552 (A0A6J0JMX1), LOC108808892 (A0A6J0JN92), LOC108808756 (A0A6J0JNI3), LOC130507960 (A0A6J0JNK4), LOC108809625 (A0A6J0JNV6), LOC108809777 (A0A6J0JP27), LOC108808991 (A0A6J0JP83), LOC108809023 (A0A6J0JPD0), LOC108810213 (A0A6J0JQ79), LOC108810299 (A0A6J0JQV0), LOC108809716 (A0A6J0JRH2), LOC108810790 (A0A6J0JRQ0), LOC108810838 (A0A6J0JRV8), LOC108811727 (A0A6J0JUC1), LOC108810872 (A0A6J0JUK8), LOC108811657 (A0A6J0JUM5), LOC108811805 (A0A6J0JUQ6), LOC108810930 (A0A6J0JUQ7), LOC108811686 (A0A6J0JUR4), LOC108811703 (A0A6J0JUT1), LOC108811929 (A0A6J0JV07), LOC108811908 (A0A6J0JV28), LOC108812204 (A0A6J0JVZ2), LOC108812173 (A0A6J0JW02), LOC108811455 (A0A6J0JW97), LOC108811767 (A0A6J0JWA0), LOC108812453 (A0A6J0JX17), LOC108811911 (A0A6J0JXU9), LOC108812556 (A0A6J0JXX8), LOC108812723 (A0A6J0JXZ6), LOC108812603 (A0A6J0JY56), LOC108812827 (A0A6J0JYE5), LOC108812895 (A0A6J0JZC5), LOC108812929 (A0A6J0JZG4), LOC108813226 (A0A6J0JZQ9), LOC108813261 (A0A6J0JZW5), LOC108813311 (A0A6J0K031), LOC108812893 (A0A6J0K037), LOC108813415 (A0A6J0K0F2), LOC108813419 (A0A6J0K0F7), LOC108812782 (A0A6J0K0Z2), LOC108812852 (A0A6J0K186), LOC108813514 (A0A6J0K1N0), LOC108813367 (A0A6J0K1U7), LOC108813669 (A0A6J0K2D3), LOC108813276 (A0A6J0K2Q6), LOC108813843 (A0A6J0K2Y9), LOC108813842 (A0A6J0K3H9), LOC108814283 (A0A6J0K5P4), LOC108816898 (A0A6J0K7P0), LOC108815522 (A0A6J0K830), LOC108816035 (A0A6J0K934), LOC108816544 (A0A6J0K9E7), LOC108816353 (A0A6J0KAE4), LOC108816572 (A0A6J0KAN2), LOC108817014 (A0A6J0KAN4), LOC108816857 (A0A6J0KBS0), LOC108816955 (A0A6J0KBT8), LOC108817348 (A0A6J0KBX5), LOC108817372 (A0A6J0KC14), LOC108817124 (A0A6J0KCF7), LOC108817497 (A0A6J0KCI3), LOC108816725 (A0A6J0KCS3), LOC108816726 (A0A6J0KCS7), LOC108816799 (A0A6J0KCZ0), LOC108817848 (A0A6J0KDV8), LOC108817562 (A0A6J0KDY7), LOC108818009 (A0A6J0KEE9), LOC108817788 (A0A6J0KES1), LOC108818080 (A0A6J0KEV9), LOC108817947 (A0A6J0KFC2), LOC108818366 (A0A6J0KG02), LOC108818438 (A0A6J0KG82), LOC108818282 (A0A6J0KGJ7), LOC108818316 (A0A6J0KGP4), LOC108820916 (A0A6J0KGS1), LOC108818824 (A0A6J0KH17), LOC108819556 (A0A6J0KKK5), LOC108819060 (A0A6J0KKL1), LOC108820457 (A0A6J0KM05), LOC108821095 (A0A6J0KNW3), LOC108820815 (A0A6J0KP01), LOC108821330 (A0A6J0KPQ2), LOC108821428 (A0A6J0KPY4), LOC108821307 (A0A6J0KQJ0), LOC108821319 (A0A6J0KS33), LOC108822439 (A0A6J0KSY9), LOC108822548 (A0A6J0KTA6), LOC108821858 (A0A6J0KTD7), LOC108822700 (A0A6J0KTX5), LOC108822714 (A0A6J0KV26), LOC108822532 (A0A6J0KVM3), LOC108822583 (A0A6J0KVT0), LOC108822612 (A0A6J0KVW8), LOC108823063 (A0A6J0KW29), LOC108823322 (A0A6J0KWY0), LOC108822912 (A0A6J0KWZ0), LOC108823953 (A0A6J0KY08), LOC108824013 (A0A6J0KY70), LOC108823454 (A0A6J0KYG1), LOC108823906 (A0A6J0KYN4), LOC108823546 (A0A6J0KYR1), LOC108823814 (A0A6J0KZI8), LOC108824395 (A0A6J0KZJ1), LOC108824518 (A0A6J0KZX2), LOC108824411 (A0A6J0L1K3), LOC108825105 (A0A6J0L2S3), LOC108825870 (A0A6J0L3L3), LOC108825932 (A0A6J0L5H1), LOC108826764 (A0A6J0L658), LOC108826808 (A0A6J0L696), LOC108826356 (A0A6J0L6T4), LOC108826824 (A0A6J0L727), LOC108826451 (A0A6J0L728), LOC108826673 (A0A6J0L7S6), LOC108826712 (A0A6J0L7T8), LOC108826825 (A0A6J0L822), LOC108827790 (A0A6J0L9A2), LOC108827347 (A0A6J0L9N3), LOC108827711 (A0A6J0LA24), LOC108827472 (A0A6J0LA36), LOC108828032 (A0A6J0LB38), LOC108827768 (A0A6J0LB56), LOC108828352 (A0A6J0LD05), LOC130494262 (A0A6J0LDQ2), LOC108828737 (A0A6J0LDS2), LOC108829030 (A0A6J0LE87), LOC108829638 (A0A6J0LFX6), LOC108829908 (A0A6J0LGK2), LOC108830198 (A0A6J0LHG7), LOC108830257 (A0A6J0LHK2), LOC108830774 (A0A6J0LI05), LOC108830405 (A0A6J0LIM8), LOC108830838 (A0A6J0LIT0), LOC108830912 (A0A6J0LJ93), LOC108830773 (A0A6J0LJL0), LOC108831432 (A0A6J0LLA4), LOC108831959 (A0A6J0LM31), LOC108832224 (A0A6J0LMV8), LOC108832504 (A0A6J0LNC0), LOC108832515 (A0A6J0LNQ9), LOC108832981 (A0A6J0LNT8), LOC108832816 (A0A6J0LP47), LOC108833086 (A0A6J0LQ03), LOC108833643 (A0A6J0LRU1), LOC108833494 (A0A6J0LSS9), LOC108834434 (A0A6J0LTC3), LOC108834875 (A0A6J0LTZ4), LOC108834949 (A0A6J0LU71), LOC108834058 (A0A6J0LU88), LOC108835004 (A0A6J0LWT4), LOC108835477 (A0A6J0LXY6), LOC108836560 (A0A6J0LYQ8), LOC108836467 (A0A6J0LZA1), LOC108837285 (A0A6J0M0M7), LOC108837304 (A0A6J0M1C0), LOC108836889 (A0A6J0M1D2), LOC108837327 (A0A6J0M1E6), LOC108837770 (A0A6J0M1F6), LOC108837520 (A0A6J0M254), LOC108837658 (A0A6J0M2F2), LOC108837967 (A0A6J0M357), LOC108838796 (A0A6J0M4A8), LOC108839732 (A0A6J0M6B0), LOC108839039 (A0A6J0M6Z7), LOC108839668 (A0A6J0M7B0), LOC108840218 (A0A6J0M844), LOC108840357 (A0A6J0M8I6), LOC108840098 (A0A6J0M8P0), LOC108840298 (A0A6J0M990), LOC108839948 (A0A6J0M9G3), LOC108839952 (A0A6J0M9H3), LOC108840988 (A0A6J0M9W5), LOC108840890 (A0A6J0MAW3), LOC108840508 (A0A6J0MBA7), LOC108841599 (A0A6J0MBD5), LOC108841587 (A0A6J0MBR0), LOC108841534 (A0A6J0MCV7), LOC108841779 (A0A6J0MD91), LOC108841811 (A0A6J0MDC4), LOC108841931 (A0A6J0MDP9), LOC108842582 (A0A6J0MEY0), LOC108843043 (A0A6J0MGJ4), LOC108842309 (A0A6J0MGM4), LOC108842881 (A0A6J0MH32), LOC108843429 (A0A6J0MI00), LOC108843484 (A0A6J0MIA1), LOC108843053 (A0A6J0MIA3), LOC108843519 (A0A6J0MIB1), LOC108843544 (A0A6J0MIE1), LOC108843414 (A0A6J0MJ00), LOC108843006 (A0A6J0MJB4), LOC108843408 (A0A6J0MJL9), LOC108843650 (A0A6J0MJU1), LOC108843163 (A0A6J0MJW9), LOC108843598 (A0A6J0MK99), LOC108843877 (A0A6J0MKV6), LOC108844006 (A0A6J0MLA1), LOC108844560 (A0A6J0MLG7), LOC108844634 (A0A6J0MLP8), LOC108844384 (A0A6J0MMK9), LOC108844673 (A0A6J0MMU0), LOC108844202 (A0A6J0MN34), LOC108845270 (A0A6J0MNG4), LOC108844659 (A0A6J0MPK5), LOC108846027 (A0A6J0MQK4), LOC108846289 (A0A6J0MRB3), LOC108846123 (A0A6J0MRR2), LOC108846611 (A0A6J0MSH3), LOC108846758 (A0A6J0MSN8), LOC108846192 (A0A6J0MSP8), LOC108847042 (A0A6J0MTD1), LOC108847238 (A0A6J0MTX9), LOC108847268 (A0A6J0MU13), LOC108846566 (A0A6J0MUM6), LOC108846632 (A0A6J0MUS6), LOC108847465 (A0A6J0MUS9), LOC108847483 (A0A6J0MUV4), LOC108847315 (A0A6J0MV51), LOC108847073 (A0A6J0MV63), LOC108847674 (A0A6J0MVL2), LOC108847083 (A0A6J0MVW7), LOC108847931 (A0A6J0MWL1), LOC108847960 (A0A6J0MWL8), LOC108847497 (A0A6J0MX73), LOC108848272 (A0A6J0MX97), LOC108847758 (A0A6J0MXQ1), LOC108847767 (A0A6J0MXR0), LOC108847874 (A0A6J0MY47), LOC108848664 (A0A6J0MYR1), LOC108848718 (A0A6J0MYV8), LOC108848232 (A0A6J0MZ10), LOC108848062 (A0A6J0MZ83), LOC108848269 (A0A6J0MZJ4), LOC108849054 (A0A6J0N015), LOC108848911 (A0A6J0N1L8), LOC130494510 (A0A6J0N1Q9), LOC108849599 (A0A6J0N1Z0), LOC108849524 (A0A6J0N2C6), LOC108850608 (A0A6J0N568), LOC108851410 (A0A6J0N6W1), LOC108851589 (A0A6J0N7J0), LOC108851068 (A0A6J0N814), LOC108851865 (A0A6J0N824), LOC108852155 (A0A6J0N8Y1), LOC108852072 (A0A6J0N964), LOC108851952 (A0A6J0NAS1), LOC108852940 (A0A6J0NBR4), LOC108852709 (A0A6J0NC27), LOC108853433 (A0A6J0NC83), LOC108853807 (A0A6J0NDD6), LOC108853903 (A0A6J0NDS0), LOC108854048 (A0A6J0NE79), LOC108853392 (A0A6J0NEQ1), LOC108853413 (A0A6J0NER5), LOC108854306 (A0A6J0NF25), LOC108854367 (A0A6J0NF92), LOC108854222 (A0A6J0NFC0), LOC108853947 (A0A6J0NFM9), LOC108854589 (A0A6J0NG14), LOC108853852 (A0A6J0NG79), LOC108854504 (A0A6J0NG92), LOC108854731 (A0A6J0NGI4), LOC108854579 (A0A6J0NGK4), LOC108854816 (A0A6J0NGW0), LOC108854203 (A0A6J0NHB7), LOC108855053 (A0A6J0NHN7), LOC108855111 (A0A6J0NIF5), LOC108855287 (A0A6J0NJ29), LOC108855360 (A0A6J0NJC6), LOC108855386 (A0A6J0NJF1), LOC108854785 (A0A6J0NJK9), LOC108855745 (A0A6J0NK33), LOC108855814 (A0A6J0NKE7), LOC108855893 (A0A6J0NL04), LOC108855603 (A0A6J0NLI0), LOC108856487 (A0A6J0NMB9), LOC108856412 (A0A6J0NMH9), LOC108856420 (A0A6J0NMI3), LOC108856662 (A0A6J0NMP4), LOC108856696 (A0A6J0NMT9), LOC108856725 (A0A6J0NN56), LOC108856782 (A0A6J0NNC0), LOC108856821 (A0A6J0NNF2), LOC108856972 (A0A6J0NNX9), LOC108856629 (A0A6J0NPC0), LOC108856398 (A0A6J0NPS4), LOC108857508 (A0A6J0NQG0), LOC108857445 (A0A6J0NR40), LOC108857470 (A0A6J0NR65), LOC108857429 (A0A6J0NRZ1), LOC108857978 (A0A6J0NS20), LOC108858016 (A0A6J0NS54), LOC108857135 (A0A6J0NS89), LOC108857723 (A0A6J0NSV9), LOC108858695 (A0A6J0NTG9), LOC108857590 (A0A6J0NTP0), LOC108859161 (A0A6J0NUQ7), LOC108859295 (A0A6J0NWC0), LOC108859332 (A0A6J0NWL6), LOC108858922 (A0A6J0NX47), LOC108862490 (A0A6J0NXN3), LOC108860112 (A0A6J0NXZ1), LOC108860158 (A0A6J0NY25), LOC108860261 (A0A6J0NYB3), LOC108860399 (A0A6J0NYM4), LOC108860520 (A0A6J0NYY1), LOC108860567 (A0A6J0NZ30), LOC108860220 (A0A6J0NZ43), LOC108860314 (A0A6J0NZD2), LOC108860380 (A0A6J0NZH4), LOC108860843 (A0A6J0NZU9), LOC108860415 (A0A6J0NZW1), LOC108860686 (A0A6J0P056), LOC108860625 (A0A6J0P0E9), LOC108861136 (A0A6J0P0P2), LOC108861409 (A0A6J0P153), LOC130494273 (A0A6J0P196), LOC108861550 (A0A6J0P2A4), LOC108860776 (A0A6J0P2G6), LOC108860876 (A0A6J0P2S0), LOC108861709 (A0A6J0P3L1), LOC108862341 (A0A6J0P5R8), LOC108862385 (A0A6J0P5X0), LOC108863350 (A0A6J0P8D6), LOC108863412 (A0A6J0P9H3), LOC108863524 (A0A6J0PA08), LOC108863559 (A0A6J0PA51), LOC108863534 (A0A6J0PA60), LOC108863223 (A0A6J0PAF8), LOC108819046 (A0A9W3C852)

Pathway: protein ubiquitination (protein modification) in Raphanus sativus.
